# Virion - Lassa virus and SFTS virus - Trachypithecus francoisi (Francois's langur)
KEGG pathway tfn03273
Organism: Trachypithecus francoisi (Francois's langur) (Eukaryotes > Animals > Mammals > Primates)
Projected from a reference pathway through KEGG orthologs, so not all of it need apply to this organism.
Class: Genetic Information Processing > Information processing in viruses

[Genes]
  DAG1 (117081448): dystroglycan [K06265]
  TFRC (117084470): transferrin receptor protein 1 [K06503]
  LAMP1 (117063473): lysosome-associated membrane glycoprotein 1 [K06528]
  LAMP2 (117078258): lysosome-associated membrane glycoprotein 2 isoform X1 [K06528]
  117075203: CD209 antigen isoform X1 [K06563]
  117075204: CD209 antigen-like protein 2 isoform X1 [K06563]
  NRP2 (117094618): neuropilin 2 [K06819]
  MYH10 (117067713): myosin-10 isoform X1 [K10352]
  MYH14 (117091620): LOW QUALITY PROTEIN: myosin-14 [K10352]
  MYH9 (117095959): myosin-9 isoform X1 [K10352]
  MYH11 (117097612): myosin-11 isoform X1 [K10352]
  117062667: protocadherin delta 1 [K16498]
  PCDH9 (117063710): protocadherin delta 1 [K16498]
  PCDH20 (117063717): protocadherin delta 1 [K16498]
  PCDH1 (117065696): protocadherin delta 1 [K16498]
  PCDH7 (117085251): protocadherin delta 1 [K16498]
